Valine, leucine, and isoleucine metabolism in Luteibacter rhizovicinus DSM 16549
Subsystem of EMBL GEMs Luteibacter rhizovicinus DSM 16549, a genome-scale metabolic model of Luteibacter rhizovicinus DSM 16549. It holds 20 reactions and 15 genes.
The model file names no subsystems; reactions are grouped by the subsystem or pathway that their identifiers have in BiGG, VMH, KEGG or MetaCyc, so a group may be only a fragment of its pathway.

1. 3-hydroxyisobutyryl-CoA hydrolase (3HBCOAHL), EC 3.1.2.4
   H2O + (S)-3-Hydroxyisobutyryl-CoA => CoA + H+ + 3-Hydroxy-2-methylpropanoate  (cytosol)

2. 3-hydroxyisobutyrate dehydrogenase (HIBDkt), EC 1.1.1.35
   NAD+ + 3-Hydroxy-2-methylpropanoate => H+ + NADH + (S)-Methylmalonate semialdehyde  (cytosol)
   Genes: WP_046965706.1 or WP_078023106.1

3. Acetolactate synthase (ACLS), EC 2.2.1.6
   H+ + 2 Pyruvate => (S)-2-Acetolactate + CO2  (cytosol)
   Genes: WP_046968295.1 and WP_078023477.1

4. Ketol-acid reductoisomerase (2,3-dihydroxy-3-methylbutanoate) (KARA1), EC 1.1.1.86
   (R)-2,3-Dihydroxy-3-methylbutanoate + NADP+ <=> (S)-2-Acetolactate + H+ + NADPH  (cytosol)
   Genes: WP_071924911.1

5. Acyl CoA dehydrogenase  isobutyryl CoA (ACOADH2), EC 1.3.99.2
   O2 + 2 Isobutyryl-CoA => 2 H2O + 2 2-Methylprop-2-enoyl-CoA  (cytosol)
   Genes: WP_046966479.1

6. Dihydroxy-acid dehydratase (2,3-dihydroxy-3-methylbutanoate) (DHAD1), EC 4.2.1.9
   (R)-2,3-Dihydroxy-3-methylbutanoate => 3-Methyl-2-oxobutanoate + H2O  (cytosol)
   Genes: WP_046968345.1 or WP_046969127.1

7. 2-isopropylmalate synthase (IPPS), EC 2.3.3.13
   3-Methyl-2-oxobutanoate + Acetyl-CoA + H2O => 3-Carboxy-3-hydroxy-4-methylpentanoate + CoA + H+  (cytosol)
   Genes: WP_078023110.1

8. 2-isopropylmalate hydratase (IPPMIb), EC 4.2.1.33
   2-Isopropylmaleate + H2O <=> 3-Carboxy-3-hydroxy-4-methylpentanoate  (cytosol)
   Genes: WP_046968298.1 or (WP_046968297.1 and WP_046968298.1)

9. Valine dehydrogenase (VALDHr), EC 1.4.1.23, 1.4.1.9
   H2O + NAD+ + L-Valine <=> 3-Methyl-2-oxobutanoate + H+ + NADH + Ammonium  (cytosol)
   Genes: WP_046966271.1

10. Valine transaminase (VALTA), EC 2.6.1.6
   2-Oxoglutarate + L-Valine <=> 3-Methyl-2-oxobutanoate + L-Glutamate  (cytosol)
   Genes: WP_046967062.1

11. Isoleucine transaminase (ILETA), EC 2.6.1.42
   2-Oxoglutarate + L-Isoleucine <=> (S)-3-Methyl-2-oxopentanoate + L-Glutamate  (cytosol)
   Genes: WP_046967062.1

12. Leucine transaminase (irreversible) (LEUTAi), EC 2.6.1.67
   4-Methyl-2-oxopentanoate + L-Glutamate => 2-Oxoglutarate + L-Leucine  (cytosol)
   Genes: WP_046967062.1

13. L leucine dehydrogenase (LLEUDr), EC 1.4.1.9
   H2O + L-Leucine + NAD+ <=> 4-Methyl-2-oxopentanoate + H+ + NADH + Ammonium  (cytosol)
   Genes: WP_046966271.1

14. 3-isopropylmalate dehydrogenase (IPMD), EC 1.1.1.85
   3-Carboxy-2-hydroxy-4-methylpentanoate + NAD+ => 3-Carboxy-4-methyl-2-oxopentanoate + H+ + NADH  (cytosol)
   Genes: WP_046968296.1

15. 2-Oxo-4-methyl-3-carboxypentanoate decarboxylation (OMCDC), EC 1.1.1.85
   3-Carboxy-4-methyl-2-oxopentanoate + H+ => 4-Methyl-2-oxopentanoate + CO2  (cytosol)
   Genes: WP_046968296.1 (can also be spontaneous)

16. 3-isopropylmalate dehydratase (IPPMIa), EC 4.2.1.33
   3-Carboxy-2-hydroxy-4-methylpentanoate <=> 2-Isopropylmaleate + H2O  (cytosol)
   Genes: WP_046968298.1 or (WP_046968297.1 and WP_046968298.1)

17. L-threonine deaminase (THRD_L), EC 4.3.1.19
   L-Threonine => 2-Oxobutanoate + Ammonium  (cytosol)
   Genes: WP_046968281.1

18. 2-aceto-2-hydroxybutanoate synthase (ACHBS), EC 2.2.1.6
   2-Oxobutanoate + H+ + Pyruvate => (S)-2-Aceto-2-hydroxybutanoate + CO2  (cytosol)
   Genes: WP_046968295.1 and WP_078023477.1

19. Ketol-acid reductoisomerase (2-Acetolactate) (KARA2), EC 1.1.1.86
   (S)-2-Aceto-2-hydroxybutanoate + H+ + NADPH <=> (R)-2,3-Dihydroxy-3-methylpentanoate + NADP+  (cytosol)
   Genes: WP_071924911.1

20. Dihydroxy-acid dehydratase (2,3-dihydroxy-3-methylpentanoate) (DHAD2), EC 4.2.1.9
   (R)-2,3-Dihydroxy-3-methylpentanoate => (S)-3-Methyl-2-oxopentanoate + H2O  (cytosol)
   Genes: WP_046968345.1 or WP_046969127.1